Fatty acid biosynthesis in Spirosoma aureum

Class: Lipid metabolism. Proteins placed by automatic annotation (unreviewed entries).

Member: beta-ketoacyl-[acyl-carrier-protein] synthase III (EC 2.3.1.180). Genes: fabH (G8759_03975, A0A6G9AHQ6), fabH (G8759_07615, A0A6G9AJ70), G8759_20445 (A0A6G9AZU2)
  malonyl-[ACP] + acetyl-CoA + H(+) = 3-oxobutanoyl-[ACP] + CO2 + CoA [RHEA:12080]
Member: 3-oxoacyl-[acyl-carrier-protein] reductase (EC 1.1.1.100). Genes: fabG (G8759_24485, A0A6G9ASV1)
  a (3R)-hydroxyacyl-[ACP] + NADP(+) = a 3-oxoacyl-[ACP] + NADPH + H(+) [RHEA:17397]
Member: beta-ketoacyl-[acyl-carrier-protein] synthase I (EC 2.3.1.41); beta-ketoacyl-[acyl-carrier-protein] synthase II (EC 2.3.1.179). Genes: fabF (G8759_01095, A0A6G9AFT1), fabF (G8759_13960, A0A6G9AMT1)
  a fatty acyl-[ACP] + malonyl-[ACP] + H(+) = a 3-oxoacyl-[ACP] + holo-[ACP] + CO2 [RHEA:22836]
  (9Z)-hexadecenoyl-[ACP] + malonyl-[ACP] + H(+) = 3-oxo-(11Z)-octadecenoyl-[ACP] + holo-[ACP] + CO2 [RHEA:55040]
Other members. Genes: acpP (G8759_01090, A0A6G9AFU6), accB (G8759_03965, A0A6G9AHN0), acpP (G8759_33545, A0A6G9AXM5)
